Organism: Faecalitalea cylindroides. Proteins placed by automatic annotation (unreviewed entries).

Sub-pathway: L-asparagine from L-aspartate (ammonia route)
Step 1 of 1: aspartate--ammonia ligase (EC 6.3.1.1). Genes: asnA (B5F14_04830, A0A1Y4LWS8)
  L-aspartate + NH4(+) + ATP = L-asparagine + AMP + diphosphate + H(+) [RHEA:11372]

Pathway: L-asparagine biosynthesis (amino-acid biosynthesis) in Faecalitalea cylindroides.
